Organism: Borborobacter arsenicus. Proteins placed by automatic annotation (unreviewed entries).

Sub-pathway: formate from formaldehyde (H(4)MPT route)
Step 3 of 5: methenyltetrahydromethanopterin cyclohydrolase (EC 3.5.4.27). Genes: mch (EET67_15245, A0A432V497)
  5,10-methenyl-5,6,7,8-tetrahydromethanopterin + H2O = N(5)-formyl-5,6,7,8-tetrahydromethanopterin + H(+) [RHEA:19053]
Step 4 of 5: formylmethanofuran--tetrahydromethanopterin N-formyltransferase (EC 2.3.1.101). Genes: fhcD (EET67_15280, A0A432V415)
  N-formylmethanofuran + 5,6,7,8-tetrahydromethanopterin + H(+) = N(5)-formyl-5,6,7,8-tetrahydromethanopterin + methanofuran [RHEA:18061]

Pathway: formaldehyde degradation (one-carbon metabolism) in Borborobacter arsenicus.
